One subsystem of EMBL GEMs Bartonella florencae R4, a genome-scale metabolic model of Bartonella florencae R4: 22 reactions and 11 genes.
The model file names no subsystems; reactions are grouped by the subsystem or pathway that their identifiers have in BiGG, VMH, KEGG or MetaCyc, so a group may be only a fragment of its pathway.

- 5-Dehydro-D-gluconate + H+ + Nicotinamide adenine dinucleotide phosphate - reduced ⇌ D-Gluconate + Nicotinamide adenine dinucleotide phosphate in the cytosol. 5-dehydro-D-gluconate reductase (EC 1.1.1.69), encoded by WP_034987596.1.
- D-Ribulose 5-phosphate ⇌ D-Arabinose 5-phosphate in the cytosol. Arabinose-5-phosphate isomerase (EC 5.3.1.13), encoded by WP_019219981.1.
- D Arabinose ⇌ D-Ribulose in the cytosol. L-fucose isomerase (EC 5.3.1.3), encoded by WP_019219164.1.
- ATP + D-Fructose 1-phosphate → ADP + D-Fructose 1,6-bisphosphate + H+ in the cytosol. Fructose-1-phosphate kinase (EC 2.7.1.56), no gene assigned.
- Glycerol 2-phosphate + H2O → Glycerol + Phosphate in the cytosol. Glycerol-2-phosphate phosphatase (EC 3.1.3.19), encoded by WP_019219446.1.
- Glycerol 3-phosphate + Nicotinamide adenine dinucleotide phosphate ⇌ Dihydroxyacetone phosphate + H+ + Nicotinamide adenine dinucleotide phosphate - reduced in the cytosol. Glycerol-3-phosphate dehydrogenase (NADP) (EC 1.1.1.94), encoded by WP_034987195.1.
- ATP + D-Fructose → ADP + D-Fructose 6-phosphate + H+ in the cytosol. Hexokinase (D-fructose:ATP) (EC 2.7.1.4), no gene assigned.
- 5-Dehydro-D-gluconate + H+ + Nicotinamide adenine dinucleotide phosphate - reduced → L-Idonate + Nicotinamide adenine dinucleotide phosphate in the cytosol. L-indonate 5-dehydrogenase (NADP) (EC 1.1.1.264), no gene assigned.
- Myo-Inositol + Nicotinamide adenine dinucleotide phosphate ⇌ H+ + Nicotinamide adenine dinucleotide phosphate - reduced + 2-Inosose in the cytosol. Ketoinositol reductase, no gene assigned.
- 2-Methylcitrate → Cis-2-Methylaconitate + H2O in the cytosol. 2-methylcitrate dehydratase (EC 4.2.1.79), no gene assigned.
- Cis-2-Methylaconitate + H2O ⇌ Methylisocitrate in the cytosol. 2-methylisocitrate dehydratase (EC 4.2.1.99), encoded by WP_019219149.1.
- Alpha-D-Ribose 1-phosphate ⇌ Alpha-D-Ribose 5-phosphate in the cytosol. Phosphopentomutase (EC 5.4.2, 5.4.2.2, 5.4.2.7), encoded by WP_019220026.1.
- ATP + Alpha-D-Ribose 1-phosphate → ADP + H+ + D-Ribose 1,5-bisphosphate in the cytosol. Ribose 1-phosphokinase, no gene assigned.
- ATP + D-Ribose 1,5-bisphosphate → ADP + 5-Phospho-alpha-D-ribose 1-diphosphate in the cytosol. Ribose-1,5-bisphosphokinase (EC 2.7.4.23), no gene assigned.
- Alpha-D-Galactose 1-phosphate + UDPglucose ⇌ D-Glucose 1-phosphate + UDPgalactose in the cytosol. UDPglucose--hexose-1-phosphate uridylyltransferase (EC 2.7.7.12), no gene assigned.
- D-Glucose 1-phosphate ⇌ D-Glucose 6-phosphate in the cytosol. Phosphoglucomutase (EC 5.4.2.5), encoded by WP_019219754.1 or WP_019220026.1.
- ATP + Coenzyme A + Propionate (n-C3:0) → ADP + Phosphate + Propanoyl-CoA in the cytosol. Acetate-CoA ligase (ADP-forming) (EC 6.2.1.13), encoded by WP_019219394.1.
- Propanoyl-CoA + Succinate → Propionate (n-C3:0) + Succinyl-CoA in the cytosol. Propanoyl-CoA: succinate CoA-transferase (EC 2.8.3.1), no gene assigned.
- Gamma-glutamyl-gamma-butyraldehyde + H2O + Nicotinamide adenine dinucleotide phosphate ⇌ Gamma-glutamyl-gamma aminobutyric acid + 2 H+ + Nicotinamide adenine dinucleotide phosphate - reduced in the cytosol. Gamma-glutamyl-gamma aminobutyric acid dehydrogenase (EC 1.2.1.-), no gene assigned.
- Gamma-glutamyl-gamma aminobutyric acid + H2O → 4-Aminobutanoate + L-Glutamate in the cytosol. Gamma-glutamyl-gamma-aminobutyric acid hydrolase (EC 3.5.1.94), no gene assigned.
- ATP + L-Glutamate + Putrescine → ADP + Gamma-glutamyl-putrescine + H+ + Phosphate in the cytosol. Gamma glutamyl putrescine synthase (EC 6.3.1.11), encoded by WP_019219817.1.
- Gamma-glutamyl-putrescine + H2O + O2 → Gamma-glutamyl-gamma-butyraldehyde + Hydrogen peroxide + Ammonium in the cytosol. Gamma glutamyl putrescine oxidase, encoded by WP_019219816.1.

Genes: WP_034987596.1, WP_019219981.1, WP_019219394.1, WP_019219164.1, WP_019219446.1, WP_034987195.1, WP_019219816.1, WP_019219817.1, WP_019219149.1, WP_019219754.1, WP_019220026.1

Subsystem: Alternate Carbon Metabolism